AGORA2 Gracilibacillus timonensis CSUR P2481: tRNA Charging
Organism: Gracilibacillus timonensis CSUR P2481
3 reactions and 3 genes.
Reactions are grouped by the subsystem they have in other AGORA2 strains.

- ATP + L-proline + tRNA(Pro) -> AMP + Diphosphate + L-Prolyl-tRNA(Pro) in the cytoplasm. Prolyl-tRNA synthetase (EC 6.1.1.15), encoded by BN6556_RS17220.
- L-Glutamyl-tRNA(Glu) + H+ + NADPH -> L-Glutamate 1-semialdehyde + NADP+ + tRNA (Glu) in the cytoplasm. glutamyl-tRNA reductase (EC 1.2.1.70), encoded by BN6556_RS18525.
- ATP + L-glutamate + tRNA (Glu) -> AMP + L-Glutamyl-tRNA(Glu) + Diphosphate in the cytoplasm. Glutamyl-tRNA synthetase (EC 6.1.1.17), encoded by BN6556_RS07340 or BN6556_RS07340.

Genes: BN6556_RS18525, BN6556_RS07340, BN6556_RS17220